Lipoic acid metabolism - Caproiciproducens sp. NJN-50
KEGG pathway capr00785
Organism: Caproiciproducens sp. NJN-50 (Prokaryotes > Bacteria > Clostridia > Caproiciproducens)
Genes are placed on KEGG's reference pathway by orthology. The organism may not use every step.
Only part of this genome's gene assignments is listed here.
Class: Metabolism > Metabolism of cofactors and vitamins

[Glycine cleavage system (module M00621, complete in this genome)]
1. Glycine + Lipoylprotein <=> [Protein]-S8-aminomethyldihydrolipoyllysine + CO2 (R03425, EC 1.4.4.2). Catalysed by glycine cleavage system P protein (glycine dehydrogenase) subunit 1: EQM14_04890; glycine cleavage system P protein (glycine dehydrogenase) subunit 2: EQM14_04885.
2. [Protein]-S8-aminomethyldihydrolipoyllysine + Tetrahydrofolate <=> Dihydrolipoylprotein + 5,10-Methylenetetrahydrofolate + Ammonia (R04125, EC 2.1.2.10). Catalysed by glycine cleavage system T protein (aminomethyltransferase): gcvT (EQM14_04900).
3. Dihydrolipoylprotein <=> Lipoylprotein. Dihydrolipoylprotein + NAD+ <=> Lipoylprotein + NADH + H+ (R03815, EC 1.8.1.4). Catalysed by dihydrolipoyl dehydrogenase: lpdA (EQM14_04875).
4. From the substrate of step 2: Glycine + Tetrahydrofolate => Ammonia + 5,10-Methylenetetrahydrofolate. Glycine + Tetrahydrofolate + NAD+ <=> 5,10-Methylenetetrahydrofolate + Ammonia + CO2 + NADH + H+ (R01221, EC 1.4.1.27). Catalysed by glycine cleavage system P protein (glycine dehydrogenase) subunit 1: EQM14_04890; glycine cleavage system P protein (glycine dehydrogenase) subunit 2: EQM14_04885; dihydrolipoyl dehydrogenase: lpdA; glycine cleavage system T protein (aminomethyltransferase): gcvT; glycine cleavage system H protein: gcvH (EQM14_04895).

[Further reactions]
- Enzyme N6-(dihydrolipoyl)lysine <=> Enzyme N6-(lipoyl)lysine. Enzyme N6-(dihydrolipoyl)lysine + NAD+ <=> Enzyme N6-(lipoyl)lysine + NADH + H+ (R07618, EC 1.8.1.4). Catalysed by dihydrolipoyl dehydrogenase: lpdA.
- (R)-Lipoate => Lipoyl-AMP. ATP + (R)-Lipoate <=> Diphosphate + Lipoyl-AMP (R07770, EC 6.3.1.20). Catalysed by lipoate---protein ligase: EQM14_04880.
- Octanoic acid => [Lipoyl-carrier protein E2]-N6-octanoyl-L-lysine. ATP + Octanoic acid + Lipoyl-carrier protein E2 <=> [Lipoyl-carrier protein E2]-N6-octanoyl-L-lysine + AMP + Diphosphate (R12429, EC 6.3.1.20). Catalysed by lipoate---protein ligase: EQM14_04880.
- (R)-Lipoate => Lipoylprotein. ATP + (R)-Lipoate + Glycine cleavage system H <=> Lipoylprotein + AMP + Diphosphate (R12433, EC 6.3.1.20). Catalysed by lipoate---protein ligase: EQM14_04880.
- Dihydrolipoate => Dihydrolipoyl-AMP. ATP + Dihydrolipoate <=> Dihydrolipoyl-AMP + Diphosphate (R12434). Catalysed by lipoate---protein ligase: EQM14_04880.
- (R)-Lipoate => Enzyme N6-(lipoyl)lysine. ATP + (R)-Lipoate + Lipoyl-carrier protein E2 <=> Enzyme N6-(lipoyl)lysine + AMP + Diphosphate (R12449, EC 6.3.1.20). Catalysed by lipoate---protein ligase: EQM14_04880.

[Modules complete in this genome]
- Glycine cleavage system (M00621)
- Pyruvate oxidation, pyruvate => acetyl-CoA (M00307)
